MapMan bin: RNA processing > organelle machinery > RNA modification > C-to-U RNA editing > PPR-type RNA editing factor activities > RNA editing factor (POCO)
Species: Amborella trichopoda
Database: MapMan bin assignment (PLAZA 5.0)
Identifier: 16.11.3.3.4.20
Parent bin: RNA processing > organelle machinery > RNA modification > C-to-U RNA editing > PPR-type RNA editing factor activities

Genes assigned to this bin (3):
- ATR1096G066
- ATR1096G149
- ATR1096G047
